Organism: Oceanibacterium hippocampi. Proteins placed by automatic annotation (unreviewed entries).

Sub-pathway: phosphatidylethanolamine from CDP-diacylglycerol
Step 2 of 2: phosphatidylserine decarboxylase (EC 4.1.1.65). Genes: psd (OCH7691_04216, A0A1Y5U273)
  a 1,2-diacyl-sn-glycero-3-phospho-L-serine + H(+) = a 1,2-diacyl-sn-glycero-3-phosphoethanolamine + CO2 [RHEA:20828]

Pathway: phosphatidylethanolamine biosynthesis (phospholipid metabolism) in Oceanibacterium hippocampi.
